Pantothenate and CoA biosynthesis - Mycolicibacterium boenickei
KEGG pathway mbok00770
Organism: Mycolicibacterium boenickei (Prokaryotes > Bacteria > Actinomycetota > Mycolicibacterium)
Projected from a reference pathway through KEGG orthologs, so not all of it need apply to this organism.
Class: Metabolism > Metabolism of cofactors and vitamins

## Pantothenate biosynthesis, valine/L-aspartate => pantothenate (module M00119, complete in this genome)
(1) L-Valine <=> 3-Methyl-2-oxobutanoic acid. L-Valine + 2-Oxoglutarate <=> 3-Methyl-2-oxobutanoic acid + L-Glutamate (R01214, EC 2.6.1.42). Catalysed by branched-chain amino acid aminotransferase: ilvE (MBOE_36520).
(2) 3-Methyl-2-oxobutanoic acid => 2-Dehydropantoate. 5,10-Methylenetetrahydrofolate + 3-Methyl-2-oxobutanoic acid + H2O <=> Tetrahydrofolate + 2-Dehydropantoate (R01226, EC 2.1.2.11). Catalysed by 3-methyl-2-oxobutanoate hydroxymethyltransferase: panB (MBOE_36280).
(3) 2-Dehydropantoate <=> (R)-Pantoate. (R)-Pantoate + NADP+ <=> 2-Dehydropantoate + NADPH + H+ (R02472, EC 1.1.1.169). Catalysed by 2-dehydropantoate 2-reductase: MBOE_46580.
(4) New starting compound: L-Aspartate => beta-Alanine. L-Aspartate <=> beta-Alanine + CO2 (R00489, EC 4.1.1.11). Catalysed by aspartate 1-decarboxylase: panD (MBOE_05580).
(5) (R)-Pantoate + beta-Alanine => Pantothenate. ATP + (R)-Pantoate + beta-Alanine <=> AMP + Diphosphate + Pantothenate (R02473, EC 6.3.2.1). Catalysed by pantoate--beta-alanine ligase: panC (MBOE_05590).

## Coenzyme A biosynthesis, pantothenate => CoA (module M00120, complete in this genome)
(1) Pantothenate => D-4'-Phosphopantothenate. ATP + Pantothenate <=> ADP + D-4'-Phosphopantothenate (R03018, EC 2.7.1.33). Catalysed by type I pantothenate kinase: coaA (MBOE_27010); type III pantothenate kinase: coaX (MBOE_05570).
(2) D-4'-Phosphopantothenate => (R)-4'-Phosphopantothenoyl-L-cysteine. CTP + D-4'-Phosphopantothenate + L-Cysteine <=> CMP + Diphosphate + (R)-4'-Phosphopantothenoyl-L-cysteine (R04231, EC 6.3.2.5). Catalysed by phosphopantothenoylcysteine decarboxylase / phosphopantothenate---cysteine ligase: coaBC (MBOE_45890).
(3) (R)-4'-Phosphopantothenoyl-L-cysteine => Pantetheine 4'-phosphate. (R)-4'-Phosphopantothenoyl-L-cysteine <=> Pantetheine 4'-phosphate + CO2 (R03269, EC 4.1.1.36). Catalysed by phosphopantothenoylcysteine decarboxylase / phosphopantothenate---cysteine ligase: coaBC.
(4) Pantetheine 4'-phosphate <=> Dephospho-CoA. ATP + Pantetheine 4'-phosphate <=> Diphosphate + Dephospho-CoA (R03035, EC 2.7.7.3). Catalysed by pantetheine-phosphate adenylyltransferase: coaD (MBOE_51270).
(5) Dephospho-CoA => CoA. ATP + Dephospho-CoA <=> ADP + CoA (R00130, EC 2.7.1.24). Catalysed by dephospho-CoA kinase: coaE (MBOE_38810).

## Further reactions
3-Aminopropanal => beta-Alanine. 3-Aminopropanal + NAD+ + H2O <=> beta-Alanine + NADH + H+ (R00904, EC 1.2.1.3). Catalysed by aldehyde dehydrogenase (NAD+): MBOE_14970, MBOE_15170, MBOE_19810, MBOE_20960, MBOE_25020, MBOE_27430, MBOE_31950, MBOE_32050, MBOE_37590, MBOE_50230, MBOE_52910, MBOE_58510, MBOE_59370.
Pantetheine 4'-phosphate <=> Dephospho-CoA. Dephospho-CoA + H2O <=> Pantetheine 4'-phosphate + AMP (R03036, EC 3.6.1.9). Catalysed by nucleoside triphosphate diphosphatase: mazG (MBOE_25500).
CoA + Apo-[acyl-carrier protein] => Acyl-carrier protein + Adenosine 3',5'-bisphosphate. CoA + Apo-[acyl-carrier protein] <=> Adenosine 3',5'-bisphosphate + Acyl-carrier protein (R01625, EC 2.7.8.7). Catalysed by holo-[acyl-carrier protein] synthase: acpS (MBOE_32360); enterobactin synthetase component D / holo-[acyl-carrier protein] synthase: MBOE_49360.
Acyl-carrier protein => Pantetheine 4'-phosphate + Apo-[acyl-carrier protein]. Acyl-carrier protein + H2O <=> Pantetheine 4'-phosphate + Apo-[acyl-carrier protein] (R01623, EC 3.1.4.14). Catalysed by [acyl-carrier-protein] phosphodiesterase: MBOE_49370.
Pyruvate => (S)-2-Acetolactate. (S)-2-Acetolactate + CO2 <=> 2 Pyruvate (R00226, EC 2.2.1.6). Catalysed by acetolactate synthase I/II/III large subunit: MBOE_35210, MBOE_35720, ilvB (MBOE_51720), MBOE_61550; acetolactate synthase I/III small subunit: ilvH (MBOE_51710).
(S)-2-Acetolactate => (R)-2,3-Dihydroxy-3-methylbutanoate. (R)-2,3-Dihydroxy-3-methylbutanoate + NADP+ <=> (S)-2-Acetolactate + NADPH + H+ (R04439, EC 1.1.1.86). Catalysed by ketol-acid reductoisomerase: ilvC (MBOE_51700).
(R)-2,3-Dihydroxy-3-methylbutanoate => 3-Methyl-2-oxobutanoic acid. (R)-2,3-Dihydroxy-3-methylbutanoate <=> 3-Methyl-2-oxobutanoic acid + H2O (R04441, EC 4.2.1.9). Catalysed by dihydroxy-acid dehydratase: ilvD (MBOE_14020).
Pantetheine => Pantetheine 4'-phosphate. ATP + Pantetheine <=> ADP + Pantetheine 4'-phosphate (R02971, EC 2.7.1.33). Catalysed by type I pantothenate kinase: coaA; type III pantothenate kinase: coaX.
N-((R)-Pantothenoyl)-L-cysteine => (R)-4'-Phosphopantothenoyl-L-cysteine. ATP + N-((R)-Pantothenoyl)-L-cysteine <=> ADP + (R)-4'-Phosphopantothenoyl-L-cysteine (R04391, EC 2.7.1.33). Catalysed by type I pantothenate kinase: coaA; type III pantothenate kinase: coaX.

## Modules complete in this genome
Valine/isoleucine biosynthesis, pyruvate => valine / 2-oxobutanoate => isoleucine (M00019)
Pantothenate biosynthesis, valine/L-aspartate => pantothenate (M00119)
Coenzyme A biosynthesis, pantothenate => CoA (M00120)
